One subsystem of kmar (Kluyveromyces_marxianus-GEM), a genome-scale metabolic model of Kluyveromyces marxianus: 3 reactions and 7 genes.

1. R00256 C3 (L-Glutamine+H2O=>L-Glutamate+NH3)
   H2O + L-Glutamine → NH3 + L-Glutamate  (cytoplasm)
   Genes: COBRAProtein742 or COBRAProtein258 or COBRAProtein612 or COBRAProtein652 or COBRAProtein612 or COBRAProtein803 or COBRAProtein612 or COBRAProtein652 or COBRAProtein803

2. R00248 C3 (L-Glutamate+NADP++H2O=>2-Oxoglutarate+NH3+NADPH+H+)
   L-Glutamate + H2O + NADP+ → NH3 + H+ + 2-Oxoglutarate + NADPH  (cytoplasm)
   Genes: COBRAProtein506

3. R00243 C3 (2-Oxoglutarate+NH3+NADH+H+=>L-Glutamate+NAD++H2O)
   NADH + NH3 + H+ + 2-Oxoglutarate → NAD+ + L-Glutamate + H2O  (cytoplasm)
   Genes: COBRAProtein266 or COBRAProtein506

Genes: COBRAProtein506, COBRAProtein266, COBRAProtein742, COBRAProtein258, COBRAProtein612, COBRAProtein652, COBRAProtein803

Subsystem: D-Glutamine and D-glutamate metabolism